Clusters of the STRING functional association network
Organism: Ixodes scapularis
Each line gives the genes, then the name.

B7P389_IXOSC, B7P4T9_IXOSC, B7P6C9_IXOSC, B7P6E1_IXOSC, B7P940_IXOSC, B7PBU3_IXOSC, B7PGC9_IXOSC, B7PHU1_IXOSC, B7PM41_IXOSC, B7PXA0_IXOSC, B7PXA1_IXOSC, B7PY02_IXOSC, B7PZL2_IXOSC, B7PZP2_IXOSC, B7Q4L5_IXOSC, B7Q6I2_IXOSC, B7Q8S1_IXOSC, B7QEQ2_IXOSC, B7QF13_IXOSC, B7QIW8_IXOSC, B7QNP8_IXOSC -> Mixed, incl. Transmembrane protein 45, and Bax inhibitor 1-related
B7P389_IXOSC, B7P6C9_IXOSC, B7P6E1_IXOSC, B7PBU3_IXOSC, B7PHU1_IXOSC, B7PZL2_IXOSC, B7PZP2_IXOSC, B7Q4L5_IXOSC, B7Q6I2_IXOSC, B7Q8S1_IXOSC, B7QF13_IXOSC, B7QNP8_IXOSC -> Mixed, incl. Bax inhibitor 1-related, and Protein BANP
B7P6C9_IXOSC, B7P6E1_IXOSC, B7PBU3_IXOSC, B7PHU1_IXOSC, B7Q6I2_IXOSC, B7Q8S1_IXOSC, B7QF13_IXOSC -> Mixed, incl. Bax inhibitor 1-related, and Regulation of glycoprotein metabolic process
B7P389_IXOSC, B7PZL2_IXOSC, B7PZP2_IXOSC, B7Q4L5_IXOSC, B7QNP8_IXOSC -> Protein BANP, and AKT phosphorylates targets in the nucleus
B7P4T9_IXOSC, B7PGC9_IXOSC, B7PM41_IXOSC, B7PY02_IXOSC, B7QEQ2_IXOSC -> Mixed, incl. BSD domain, and Proteoglycan binding
B7PU67_IXOSC, B7PVK9_IXOSC, B7PY04_IXOSC, B7Q9H9_IXOSC, B7Q9I0_IXOSC -> Phosphatidylserine exposure on apoptotic cell surface
B7P6F4_IXOSC, B7PDW6_IXOSC, B7PI62_IXOSC, B7PKM2_IXOSC, B7PKV0_IXOSC, B7PSH1_IXOSC, B7PV12_IXOSC, B7PY59_IXOSC, B7Q314_IXOSC, B7Q3W2_IXOSC, B7QBR2_IXOSC, B7QCQ3_IXOSC, B7QDS8_IXOSC -> Mixed, incl. Bax inhibitor 1-related, and Establishment of blood-brain barrier
B7PI62_IXOSC, B7PKM2_IXOSC, B7PSH1_IXOSC, B7PV12_IXOSC, B7PY59_IXOSC, B7Q314_IXOSC, B7Q3W2_IXOSC, B7QDS8_IXOSC -> Mixed, incl. Establishment of blood-brain barrier, and Late endosome to vacuole transport via multivesicular body sorting pathway
B7P253_IXOSC, B7P3P4_IXOSC, B7P564_IXOSC, B7PCY4_IXOSC, B7PG27_IXOSC, B7PGL7_IXOSC, B7PGM7_IXOSC, B7PI63_IXOSC, B7PI64_IXOSC, B7PI65_IXOSC, B7PL37_IXOSC, B7PLG1_IXOSC, B7PNF1_IXOSC, B7PQ81_IXOSC, B7PSU3_IXOSC, B7PWQ2_IXOSC, B7PXD5_IXOSC, B7PYA3_IXOSC, B7PZ23_IXOSC, B7Q3E6_IXOSC, B7Q6Q7_IXOSC, B7Q7C4_IXOSC, B7Q7T0_IXOSC, B7Q8I7_IXOSC, B7Q8I8_IXOSC, B7Q8V4_IXOSC, B7Q925_IXOSC, B7QAU8_IXOSC, B7QAV2_IXOSC, B7QCQ2_IXOSC, B7QFM6_IXOSC, B7QIX2_IXOSC, B7QJZ5_IXOSC, B7QNQ2_IXOSC, B7QP19_IXOSC -> Mixed, incl. Rap/Ran-GAP superfamily, and Transmembrane protein 135
B7P253_IXOSC, B7P3P4_IXOSC, B7P564_IXOSC, B7PCY4_IXOSC, B7PGL7_IXOSC, B7PGM7_IXOSC, B7PI63_IXOSC, B7PI64_IXOSC, B7PI65_IXOSC, B7PL37_IXOSC, B7PNF1_IXOSC, B7PSU3_IXOSC, B7Q3E6_IXOSC, B7Q6Q7_IXOSC, B7Q7T0_IXOSC, B7Q8I7_IXOSC, B7Q8I8_IXOSC, B7Q8V4_IXOSC, B7QAV2_IXOSC, B7QFM6_IXOSC, B7QIX2_IXOSC, B7QNQ2_IXOSC, B7QP19_IXOSC -> Mixed, incl. Rap/Ran-GAP superfamily, and Transmembrane protein 135
B7P564_IXOSC, B7PGL7_IXOSC, B7PI63_IXOSC, B7PI64_IXOSC, B7PI65_IXOSC, B7PL37_IXOSC, B7Q6Q7_IXOSC, B7Q8I7_IXOSC, B7Q8I8_IXOSC, B7QAV2_IXOSC, B7QFM6_IXOSC, B7QIX2_IXOSC, B7QNQ2_IXOSC -> Mixed, incl. Rap/Ran-GAP superfamily, and Vesicle tethering
B7PGL7_IXOSC, B7PL37_IXOSC, B7Q8I8_IXOSC, B7QIX2_IXOSC, B7QNQ2_IXOSC -> Vesicle tethering, and Tuberin/Ral GTPase-activating protein subunit alpha
B7P564_IXOSC, B7Q6Q7_IXOSC, B7Q8I7_IXOSC, B7QAV2_IXOSC, B7QFM6_IXOSC -> Mixed, incl. Hyaluronan biosynthesis and export, and Endoplasmic reticulum-endosome membrane contact site
B7P3P4_IXOSC, B7PNF1_IXOSC, B7PSU3_IXOSC, B7Q3E6_IXOSC, B7Q7T0_IXOSC, B7Q8V4_IXOSC, B7QP19_IXOSC -> Mixed, incl. Unkempt, zinc finger domain 1, and Voltage-gated anion channel activity
B7PNX4_IXOSC, B7QEM6_IXOSC, B7QIS0_IXOSC, B7QLT1_IXOSC, B7QMU9_IXOSC -> NADH dehydrogenase complex
B7PQ81_IXOSC, B7PWQ2_IXOSC, B7PZ23_IXOSC, B7Q7C4_IXOSC, B7QAU8_IXOSC -> Myb/SANT-like DNA-binding domain-containing protein, and Heparan sulfate proteoglycan binding
B7P3I7_IXOSC, B7P3Y3_IXOSC, B7P3Y5_IXOSC, B7P3Y6_IXOSC, B7P3Y7_IXOSC, B7P5Q8_IXOSC, B7P5Q9_IXOSC, B7P5R0_IXOSC, B7P5R1_IXOSC, B7P5R2_IXOSC, B7P5R3_IXOSC, B7P9L6_IXOSC, B7PAW8_IXOSC, B7PBJ9_IXOSC, B7PDX3_IXOSC, B7PDY3_IXOSC, B7PGJ9_IXOSC, B7PGS3_IXOSC, B7PHL4_IXOSC, B7PHY2_IXOSC, B7PHY3_IXOSC, B7PJ07_IXOSC, B7PJ21_IXOSC, B7PKN9_IXOSC, B7PKU3_IXOSC, B7PKU4_IXOSC, B7PKU7_IXOSC, B7PLD0_IXOSC, B7PM90_IXOSC, B7PMP5_IXOSC, B7PPY3_IXOSC, B7PRL1_IXOSC, B7PTC5_IXOSC, B7PTW1_IXOSC, B7PWT3_IXOSC, B7PY88_IXOSC, B7Q112_IXOSC, B7Q5V4_IXOSC, B7Q5Y4_IXOSC, B7Q8M5_IXOSC, B7Q8Q4_IXOSC, B7Q8V3_IXOSC, B7QC90_IXOSC, B7QCZ6_IXOSC, B7QD76_IXOSC, B7QD77_IXOSC, B7QD78_IXOSC, B7QDW8_IXOSC, B7QEM3_IXOSC, B7QFS5_IXOSC, B7QIK8_IXOSC, B7QJ29_IXOSC, B7QJN3_IXOSC, B7QKW1_IXOSC -> Glycoside hydrolase family 18, catalytic domain, and Hexosaminidase activity
B7P3I7_IXOSC, B7P3Y3_IXOSC, B7P3Y5_IXOSC, B7P3Y6_IXOSC, B7P3Y7_IXOSC, B7P5Q9_IXOSC, B7P5R0_IXOSC, B7P5R1_IXOSC, B7P5R2_IXOSC, B7P5R3_IXOSC, B7P9L6_IXOSC, B7PAW8_IXOSC, B7PBJ9_IXOSC, B7PDY3_IXOSC, B7PGJ9_IXOSC, B7PHL4_IXOSC, B7PHY2_IXOSC, B7PHY3_IXOSC, B7PJ07_IXOSC, B7PJ21_IXOSC, B7PKN9_IXOSC, B7PKU3_IXOSC, B7PKU4_IXOSC, B7PKU7_IXOSC, B7PM90_IXOSC, B7PMP5_IXOSC, B7PPY3_IXOSC, B7PTC5_IXOSC, B7PWT3_IXOSC, B7PY88_IXOSC, B7Q112_IXOSC, B7Q5V4_IXOSC, B7Q5Y4_IXOSC, B7Q8M5_IXOSC, B7Q8Q4_IXOSC, B7Q8V3_IXOSC, B7QC90_IXOSC, B7QCZ6_IXOSC, B7QD76_IXOSC, B7QD77_IXOSC, B7QEM3_IXOSC, B7QFS5_IXOSC, B7QIK8_IXOSC, B7QJ29_IXOSC, B7QJN3_IXOSC, B7QKW1_IXOSC -> Glycoside hydrolase family 18, catalytic domain
B7P3I7_IXOSC, B7P3Y3_IXOSC, B7P3Y5_IXOSC, B7P3Y7_IXOSC, B7P5Q9_IXOSC, B7P5R0_IXOSC, B7P5R1_IXOSC, B7P5R2_IXOSC, B7P5R3_IXOSC, B7P9L6_IXOSC, B7PAW8_IXOSC, B7PBJ9_IXOSC, B7PDY3_IXOSC, B7PGJ9_IXOSC, B7PHL4_IXOSC, B7PHY2_IXOSC, B7PJ21_IXOSC, B7PKN9_IXOSC, B7PKU3_IXOSC, B7PKU4_IXOSC, B7PKU7_IXOSC, B7PMP5_IXOSC, B7PPY3_IXOSC, B7PTC5_IXOSC, B7PY88_IXOSC, B7Q112_IXOSC, B7Q5V4_IXOSC, B7Q5Y4_IXOSC, B7Q8Q4_IXOSC, B7Q8V3_IXOSC, B7QCZ6_IXOSC, B7QFS5_IXOSC, B7QIK8_IXOSC, B7QJN3_IXOSC, B7QKW1_IXOSC -> Chitinase II, and Hexosaminidase activity
B7P3I7_IXOSC, B7P3Y3_IXOSC, B7P3Y5_IXOSC, B7P3Y7_IXOSC, B7P5Q9_IXOSC, B7P5R0_IXOSC, B7P5R1_IXOSC, B7P5R2_IXOSC, B7P5R3_IXOSC, B7P9L6_IXOSC, B7PAW8_IXOSC, B7PBJ9_IXOSC, B7PDY3_IXOSC, B7PHL4_IXOSC, B7PHY2_IXOSC, B7PJ21_IXOSC, B7PKN9_IXOSC, B7PKU3_IXOSC, B7PKU4_IXOSC, B7PKU7_IXOSC, B7PMP5_IXOSC, B7PPY3_IXOSC, B7PTC5_IXOSC, B7Q5Y4_IXOSC, B7Q8Q4_IXOSC, B7Q8V3_IXOSC, B7QCZ6_IXOSC, B7QFS5_IXOSC, B7QIK8_IXOSC, B7QJN3_IXOSC -> Chitinase II
B7P3I7_IXOSC, B7P3Y3_IXOSC, B7P3Y5_IXOSC, B7P3Y7_IXOSC, B7P5R0_IXOSC, B7P5R1_IXOSC, B7P5R3_IXOSC, B7PAW8_IXOSC, B7PBJ9_IXOSC, B7PDY3_IXOSC, B7PHL4_IXOSC, B7PJ21_IXOSC, B7PKN9_IXOSC, B7PKU3_IXOSC, B7PKU4_IXOSC, B7PKU7_IXOSC, B7PMP5_IXOSC, B7PPY3_IXOSC, B7PTC5_IXOSC, B7Q5Y4_IXOSC, B7Q8Q4_IXOSC, B7QCZ6_IXOSC, B7QFS5_IXOSC, B7QJN3_IXOSC -> Chitinase II, and Glycosyl hydrolases family 18
B7P3I7_IXOSC, B7P3Y3_IXOSC, B7P3Y7_IXOSC, B7P5R1_IXOSC, B7PAW8_IXOSC, B7PBJ9_IXOSC, B7PDY3_IXOSC, B7PHL4_IXOSC, B7PJ21_IXOSC, B7PKN9_IXOSC, B7PKU3_IXOSC, B7PKU4_IXOSC, B7PKU7_IXOSC, B7PMP5_IXOSC, B7PPY3_IXOSC, B7Q5Y4_IXOSC, B7Q8Q4_IXOSC, B7QCZ6_IXOSC, B7QFS5_IXOSC -> Chitin catabolic process
B7P3I7_IXOSC, B7P3Y3_IXOSC, B7P3Y7_IXOSC, B7PAW8_IXOSC, B7PBJ9_IXOSC, B7PHL4_IXOSC, B7PKU3_IXOSC, B7PKU4_IXOSC, B7PMP5_IXOSC, B7Q5Y4_IXOSC, B7Q8Q4_IXOSC, B7QCZ6_IXOSC, B7QFS5_IXOSC -> Chitin catabolic process
B7P3Y3_IXOSC, B7PHL4_IXOSC, B7PKU3_IXOSC, B7PMP5_IXOSC, B7Q8Q4_IXOSC, B7QCZ6_IXOSC -> Glyco_18, and Glycosyl hydrolases family 18
B7PGJ9_IXOSC, B7PY88_IXOSC, B7Q112_IXOSC, B7Q5V4_IXOSC, B7QKW1_IXOSC -> Hexosaminidase activity
B7PHY3_IXOSC, B7PM90_IXOSC, B7PWT3_IXOSC, B7Q8M5_IXOSC, B7QC90_IXOSC, B7QEM3_IXOSC -> Glycosyl hydrolases family 18
B7PFN5_IXOSC, B7PGT5_IXOSC, B7PUG2_IXOSC, B7Q4K3_IXOSC, B7QG38_IXOSC, B7QNI9_IXOSC -> NADH dehydrogenase complex
B7PGS3_IXOSC, B7PLD0_IXOSC, B7PRL1_IXOSC, B7PTW1_IXOSC, B7QDW8_IXOSC -> Cell killing, and Chitin-binding domain type 2
B7P562_IXOSC, B7PC60_IXOSC, B7PG63_IXOSC, B7PMI3_IXOSC, B7PMT2_IXOSC, B7PP14_IXOSC, B7PPV9_IXOSC, B7Q780_IXOSC, B7Q781_IXOSC, B7Q7P7_IXOSC -> Mixed, incl. Transcription factor Maf family, and CCAAT/enhancer-binding protein C/EBP
B7PG63_IXOSC, B7PMT2_IXOSC, B7PP14_IXOSC, B7PPV9_IXOSC, B7Q7P7_IXOSC -> Transcription factor Maf family, and Negative regulation of transcription by RNA polymerase III
B7P0N2_IXOSC, B7P8V0_IXOSC, B7PKU6_IXOSC, B7PUA4_IXOSC, B7PVA9_IXOSC, B7Q5T6_IXOSC, B7Q889_IXOSC, B7QEY3_IXOSC, B7QN14_IXOSC, B7QN56_IXOSC -> Digestion of dietary carbohydrate, and Egg coat
B7P0N2_IXOSC, B7PVA9_IXOSC, B7Q5T6_IXOSC, B7QEY3_IXOSC, B7QN56_IXOSC -> Mixed, incl. Egg coat, and Synaptotagmin
B7P5R4_IXOSC, B7PWF5_IXOSC, B7Q0N6_IXOSC, B7Q406_IXOSC, B7Q5W3_IXOSC -> Mixed, incl. EH domain-containing protein, N-terminal, and Lipoprotein N-terminal Domain
B7P3G5_IXOSC, B7P3X7_IXOSC, B7P3Z4_IXOSC, B7P5V2_IXOSC, B7P7J5_IXOSC, B7P7J6_IXOSC, B7P946_IXOSC, B7PAR9_IXOSC, B7PBA8_IXOSC, B7PBB7_IXOSC, B7PBN0_IXOSC, B7PDZ5_IXOSC, B7PDZ6_IXOSC, B7PDZ7_IXOSC, B7PE15_IXOSC, B7PE22_IXOSC, B7PE39_IXOSC, B7PE53_IXOSC, B7PGF2_IXOSC, B7PHD9_IXOSC, B7PHF7_IXOSC, B7PJI3_IXOSC, B7PKA6_IXOSC, B7PL01_IXOSC, B7PLD1_IXOSC, B7PM74_IXOSC, B7PMK4_IXOSC, B7PMT9_IXOSC, B7PRY7_IXOSC, B7PSG7_IXOSC, B7PW84_IXOSC, B7PW85_IXOSC, B7PW87_IXOSC, B7PZK9_IXOSC, B7Q1Q2_IXOSC, B7Q4C9_IXOSC, B7Q4E8_IXOSC, B7Q6E4_IXOSC, B7Q6P9_IXOSC, B7Q864_IXOSC, B7QA01_IXOSC, B7QHX0_IXOSC, B7QJK0_IXOSC, B7QKR3_IXOSC, B7QLN2_IXOSC, B7QM88_IXOSC -> Glycosphingolipid biosynthesis - lacto and neolacto series, and Glycosphingolipid biosynthesis - ganglio series
B7P3G5_IXOSC, B7P5V2_IXOSC, B7P7J5_IXOSC, B7PBN0_IXOSC, B7PE15_IXOSC, B7PE39_IXOSC, B7PGF2_IXOSC, B7PHD9_IXOSC, B7PHF7_IXOSC, B7PJI3_IXOSC, B7PKA6_IXOSC, B7PMT9_IXOSC, B7PRY7_IXOSC, B7PZK9_IXOSC, B7Q4C9_IXOSC, B7Q6E4_IXOSC, B7Q6P9_IXOSC, B7Q864_IXOSC, B7QA01_IXOSC, B7QKR3_IXOSC, B7QLN2_IXOSC, B7QM88_IXOSC -> Glycosphingolipid biosynthesis - lacto and neolacto series
B7P5V2_IXOSC, B7P7J5_IXOSC, B7PE15_IXOSC, B7PHD9_IXOSC, B7PHF7_IXOSC, B7PJI3_IXOSC, B7PKA6_IXOSC, B7PMT9_IXOSC, B7PRY7_IXOSC, B7PZK9_IXOSC, B7Q4C9_IXOSC, B7Q6E4_IXOSC, B7Q6P9_IXOSC, B7Q864_IXOSC, B7QA01_IXOSC, B7QKR3_IXOSC, B7QM88_IXOSC -> Glycosphingolipid biosynthesis - lacto and neolacto series
B7P7J5_IXOSC, B7PE15_IXOSC, B7PHD9_IXOSC, B7PHF7_IXOSC, B7PJI3_IXOSC, B7PMT9_IXOSC, B7PRY7_IXOSC, B7Q6E4_IXOSC, B7Q6P9_IXOSC, B7QA01_IXOSC, B7QKR3_IXOSC, B7QM88_IXOSC -> Glycosphingolipid biosynthesis - lacto and neolacto series
B7PHD9_IXOSC, B7PHF7_IXOSC, B7PJI3_IXOSC, B7PMT9_IXOSC, B7PRY7_IXOSC, B7QKR3_IXOSC, B7QM88_IXOSC -> N-Glycan antennae elongation, and Toxic substance binding
B7P3X7_IXOSC, B7P3Z4_IXOSC, B7P946_IXOSC, B7PAR9_IXOSC, B7PBA8_IXOSC, B7PBB7_IXOSC, B7PDZ5_IXOSC, B7PDZ6_IXOSC, B7PDZ7_IXOSC, B7PE22_IXOSC, B7PE53_IXOSC, B7PL01_IXOSC, B7PLD1_IXOSC, B7PM74_IXOSC, B7PMK4_IXOSC, B7PSG7_IXOSC, B7PW84_IXOSC, B7PW85_IXOSC, B7PW87_IXOSC, B7Q1Q2_IXOSC, B7QHX0_IXOSC, B7QJK0_IXOSC -> Glycosphingolipid biosynthesis - globo and isoglobo series, and Glycoside hydrolase 35, catalytic domain
B7P3X7_IXOSC, B7P3Z4_IXOSC, B7PBA8_IXOSC, B7PBB7_IXOSC, B7PE22_IXOSC, B7PE53_IXOSC, B7PLD1_IXOSC, B7PM74_IXOSC, B7PW84_IXOSC, B7PW85_IXOSC, B7PW87_IXOSC -> Glycosphingolipid biosynthesis - ganglio series, and Alpha 1,4-glycosyltransferase domain
